MapMan bin: Cell division > meiotic recombination > meiotic initiation > chromosome axis protein (ASY3)
Species: Chenopodium quinoa
Database: MapMan bin assignment (MapMan store resource 546)
Identifier: 13.3.1.5
Parent bin: Cell division > meiotic recombination > meiotic initiation

Genes assigned to this bin (2):
- aur62011691-ra
- aur62024551-ra
